# Nucleotide excision repair - Bactrocera dorsalis (oriental fruit fly)
KEGG pathway bdr03420
Organism: Bactrocera dorsalis (oriental fruit fly) (Eukaryotes > Animals > Insects > Diptera)
Projected from a reference pathway through KEGG orthologs, so not all of it need apply to this organism.
Class: Genetic Information Processing > Replication and repair

Nucleotide excision repair (NER) is a mechanism to recognize and repair bulky DNA damage caused by compounds, environmental carcinogens, and exposure to UV-light. In humans hereditary defects in the NER pathway are linked to at least three diseases: xeroderma pigmentosum (XP), Cockayne syndrome (CS), and trichothiodystrophy (TTD). The repair of damaged DNA involves at least 30 polypeptides within two different sub-pathways of NER known as transcription-coupled repair (TCR-NER) and global genome repair (GGR-NER). TCR refers to the expedited repair of lesions located in the actively transcribed strand of genes by RNA polymerase II (RNAP II). In GGR-NER the first step of damage recognition involves XPC-hHR23B complex together with XPE complex (in prokaryotes, uvrAB complex). The following steps of GGR-NER and TCR-NER are similar.

Genes:
Roc1a (105233202): RING-box protein 1A [K03868; EC 2.3.2.32]
105225495: RING-box protein 1 [K03868; EC 2.3.2.32]
Cul4 (105229988): cullin-4A [K10609]
pic (105234152): DNA damage-binding protein 1 [K10610]
Xpc (115065721): DNA repair protein complementing XP-C cells homolog isoform X1 [K10838]
105225006: UV excision repair protein RAD23 homolog B [K10839]
105225802: DNA-directed RNA polymerase II subunit RPB1 [K03006; EC 2.7.7.6]
RpII215 (105227498): DNA-directed RNA polymerase II subunit RPB1 [K03006; EC 2.7.7.6]
RpII140 (105225764): DNA-directed RNA polymerase II subunit RPB2 [K03010; EC 2.7.7.6]
RpII33 (105222241): DNA-directed RNA polymerase II subunit RPB3 [K03011]
105227203: DNA-directed RNA polymerase II subunit Rpb4 isoform X2 [K03012]
125775570: DNA-directed RNA polymerases I, II, and III subunit RPABC1-like [K03013]
105222949: DNA-directed RNA polymerases I, II, and III subunit RPABC1 [K03013]
125780103: DNA-directed RNA polymerases I, II, and III subunit RPABC1-like [K03013]
RpII18 (105226564): DNA-directed RNA polymerases I, II, and III subunit RPABC2 [K03014]
Rpb7 (105231621): DNA-directed RNA polymerase II subunit RPB7 [K03015]
Rpb8 (105225953): DNA-directed RNA polymerases I, II, and III subunit RPABC3 [K03016]
RpII15 (105233567): DNA-directed RNA polymerase II subunit RPB9 [K03017]
Rpb10 (105232562): DNA-directed RNA polymerases I, II, and III subunit RPABC5 [K03007]
Rpb12 (105226303): DNA-directed RNA polymerases I, II, and III subunit RPABC4 [K03009]
Rpb11 (105229333): DNA-directed RNA polymerase II subunit RPB11 [K03008]
Polr2M (105226521): DNA-directed RNA polymerase II subunit GRINL1A [K21987]
Cdk7 (105225490): cyclin-dependent kinase 7 [K02202; EC 2.7.11.22, 2.7.11.23]
Mat1 (105229663): CDK-activating kinase assembly factor MAT1 [K10842]
CycH (105222414): cyclin-H [K06634]
hay (105223929): general transcription and DNA repair factor IIH helicase subunit XPB [K10843; EC 5.6.2.4]
Xpd (105228658): general transcription and DNA repair factor IIH helicase subunit XPD [K10844; EC 5.6.2.3]
Tfb5 (105229165): general transcription factor IIH subunit 5 [K10845]
Tfb1 (105230522): general transcription factor IIH subunit 1 [K03141]
Ssl1 (125775289): general transcription factor IIH subunit 2 [K03142]
Tfb4 (105229327): general transcription factor IIH subunit 3 isoform X1 [K03143]
mrn (105227354): general transcription factor IIH subunit 4 [K03144]
mus201 (105226657): DNA excision repair protein ERCC-5 homolog [K10846]
Xpac (105230629): DNA repair protein complementing XP-A cells homolog [K10847]
RpA-70 (105230989): replication protein A 70 kDa DNA-binding subunit isoform X1 [K07466]
RPA2 (105233996): replication protein A 32 kDa subunit [K10739]
RPA3 (105223503): uncharacterized protein LOC105223503 [K10740]
mei-9 (105223535): DNA repair endonuclease XPF [K10848; EC 3.1.-.-]
Ercc1 (125778301): DNA excision repair protein ERCC-1 [K10849]
PolD1 (105224168): DNA polymerase delta catalytic subunit [K02327; EC 2.7.7.7]
PolD2 (105223952): DNA polymerase delta subunit 2 [K02328]
PolD3 (105221839): DNA polymerase delta subunit 3 [K03504]
DNApol-epsilon255 (105231894): DNA polymerase epsilon catalytic subunit 1 [K02324; EC 2.7.7.7]
DNApol-epsilon58 (105225261): DNA polymerase epsilon subunit 2 [K02325; EC 2.7.7.7]
Chrac-14 (105232015): DNA polymerase epsilon subunit 3 [K02326; EC 2.7.7.7]
PolE4 (105228461): DNA polymerase epsilon subunit 4 [K03506; EC 2.7.7.7]
Gnf1 (105230222): replication factor C subunit 1 [K10754]
RfC4 (105223184): replication factor C subunit 2 [K10755]
105222338: replication factor C subunit 4 [K10755]
RfC3 (105229466): replication factor C subunit 5 [K10756]
RfC38 (105225910): replication factor C subunit 3 [K10756]
